Organism: Halobellus clavatus. Proteins placed by automatic annotation (unreviewed entries).

Sub-pathway: GMP from XMP (L-Gln route)
Step 1 of 1: GMP synthase (glutamine-hydrolyzing) (EC 6.3.5.2). Genes: guaAA (SAMN04487946_101249, A0A1H3CY49), guaAB (SAMN04487946_105137, A0A1H3GFA6)
  XMP + L-glutamine + ATP + H2O = GMP + L-glutamate + AMP + diphosphate + 2 H(+) [RHEA:11680]

Pathway: GMP biosynthesis (purine metabolism) in Halobellus clavatus.
